5-phospho-alpha-D-ribose 1-diphosphate biosynthesis in Heyndrickxia camelliae

Class: Metabolic intermediate biosynthesis. Proteins placed by automatic annotation (unreviewed entries).

Sub-pathway: 5-phospho-alpha-D-ribose 1-diphosphate from D-ribose 5-phosphate (route I)
Step 1 of 1: ribose-phosphate diphosphokinase (EC 2.7.6.1). Genes: prs (CWO92_21750, A0A2N3LED5)
  D-ribose 5-phosphate + ATP = 5-phospho-alpha-D-ribose 1-diphosphate + AMP + H(+) [RHEA:15609]

Not placed at a step:
Member: phosphopentomutase (EC 5.4.2.7). Genes: deoB (CWO92_06250, A0A2N3LN62)
  2-deoxy-alpha-D-ribose 1-phosphate = 2-deoxy-D-ribose 5-phosphate [RHEA:27658]
  alpha-D-ribose 1-phosphate = D-ribose 5-phosphate [RHEA:18793]
